Organism: Oryza sativa Japonica Group
Source: PlantRegMap (part 1 of 6)

Genes with the motif in their promoter (9356):
LOC_Os08g10210, EIF4A3A, LOC_Os03g02544, LOC_Os12g43590, LOC_Os08g27000, LOC_Os03g56960, LOC_Os04g17064, LOC_Os02g21280, LOC_Os09g32650, LOC_Os05g50240, LOC_Os05g35450, LOC_Os06g39410, LOC_Os03g25090, LOC_Os05g31080, LOC_Os07g03200, LOC_Os11g39110, LOC_Os08g26460, LOC_Os01g57810, LOC_Os02g19180, LOC_Os07g29740, LOC_Os12g38460, LOC_Os04g56510, LOC_Os12g40860, LOC_Os01g42640, LOC_Os11g12610,
LOC_Os09g15690, LOC_Os12g43060, LOC_Os06g43044, LOC_Os03g56670, LOC_Os08g11060, LOC_Os01g47440, LOC_Os07g30110, LOC_Os01g20720, LOC_Os04g49530, LOC_Os08g42550, LOC_Os01g51660, LOC_Os12g25350, LOC_Os07g23494, LOC_Os07g31270, LOC_Os01g57082, LOC_Os11g34710, LOC_Os04g09450, LOC_Os05g06460, LOC_Os01g32920, LOC_Os01g10460, LOC_Os06g32750, LOC_Os03g05980, LOC_Os07g32950, LOC_Os05g11870, LOC_Os11g11270,
LOC_Os07g34680, LOC_Os03g08820, LOC_Os05g30880, LOC_Os11g04060, LOC_Os12g05230, LOC_Os08g30980, LOC_Os07g01020, LOC_Os06g34730, LOC_Os07g39230, LOC_Os06g48660, LOC_Os01g55780, LOC_Os04g02330, LOC_Os03g58260, LOC_Os01g29600, LOC_Os03g50300, LOC_Os03g63860, LOC_Os07g45140, LOC_Os02g14250, LOC_Os05g45940, LOC_Os07g08180, LOC_Os08g06810, LOC_Os04g43910, LOC_Os04g19670, LOC_Os09g15810, LOC_Os01g45260,
LOC_Os09g18080, LOC_Os08g36090, LOC_Os02g44599, LOC_Os11g32380, LOC_Os08g09170, LOC_Os01g10090, LOC_Os09g36050, LOC_Os05g26120, LOC_Os04g33800, LOC_Os05g32070, LOC_Os03g21020, LOC_Os05g43640, LOC_Os08g17920, LOC_Os03g13614, LOC_Os08g14650, LOC_Os04g07520, LOC_Os02g02520, LOC_Os03g41940, LOC_Os04g06000, LOC_Os09g30390, LOC_Os01g58880, LOC_Os10g42760, LOC_Os02g18550, LOC_Os04g36610, LOC_Os04g32180,
LOC_Os06g02110, ChrUn.fgenesh.gene.61, LOC_Os03g57545, LOC_Os10g03800, LOC_Os02g27160, LOC_Os03g49360, LOC_Os06g44190, LOC_Os07g37790, LOC_Os12g35140, LOC_Os03g32780, LOC_Os01g08020, LOC_Os11g10434, LOC_Os01g12920, LOC_Os09g03540, LOC_Os01g22550, LOC_Os12g34960, LOC_Os05g49470, LOC_Os01g04730, LOC_Os02g40830, LOC_Os06g35230, LOC_Os03g52100, LOC_Os05g11030, LOC_Os02g01365, LOC_Os12g13130, GATA15,
LOC_Os01g26039, LOC_Os08g19660, LOC_Os08g20310, LOC_Os02g05050, LOC_Os10g07090, LOC_Os11g16610, LOC_Os04g31690, LOC_Os04g52361, LOC_Os11g31830, LOC_Os10g21560, LOC_Os01g66800, LOC_Os07g18250, LOC_Os05g08740, LOC_Os02g57910, LOC_Os02g03720, LOC_Os12g27060, LOC_Os09g30160, LOC_Os12g28370, LOC_Os11g19320, LOC_Os06g14960, LOC_Os01g31820, LOC_Os02g02870, LOC_Os10g33450, LOC_Os12g35900, LOC_Os12g40770,
LOC_Os11g04750, LOC_Os11g27600, LOC_Os03g57510, LOC_Os04g39070, LOC_Os07g15090, LOC_Os06g16710, LOC_Os02g15310, LOC_Os10g10650, LOC_Os04g32490, LOC_Os04g25290, LOC_Os06g43120, LOC_Os12g23840, LOC_Os06g34420, LOC_Os06g19970, LOC_Os05g51754, LOC_Os02g44280, LOC_Os06g49350, LOC_Os10g16430, LOC_Os11g34910, LOC_Os03g36390, LOC_Os10g19010, LOC_Os05g11930, LOC_Os03g56241, LOC_Os01g29740, LOC_Os02g15130,
LOC_Os06g29560, LOC_Os02g46870, LOC_Os02g12490, LOC_Os01g71620, LOC_Os01g46440, LOC_Os12g05470, LOC_Os04g28170, LOC_Os08g09900, LOC_Os05g32120, LOC_Os10g20500, LOC_Os04g18140, LOC_Os10g42250, LOC_Os12g41240, LOC_Os03g51900, LOC_Os08g10280, LOC_Os03g58690, LOC_Os09g15560, LOC_Os09g37990, LOC_Os03g26229, LOC_Os04g35220, LOC_Os05g35900, LOC_Os08g32990, LOC_Os05g17790, LOC_Os12g41890, LOC_Os07g18710,
LOC_Os10g38000, LOC_Os06g50090, LOC_Os01g38280, LOC_Os03g38880, LOC_Os11g29740, LOC_Os01g54640, LOC_Os01g48650, LOC_Os03g57060, LOC_Os05g06910, LOC_Os07g14680, LOC_Os06g43720, LOC_Os05g45310, LOC_Os02g36060, LOC_Os06g47040, LOC_Os01g72940, LOC_Os01g14440, LOC_Os07g40550, LOC_Os11g46850, LOC_Os12g12590, LOC_Os12g11980, LOC_Os03g22360, LOC_Os01g51590, LOC_Os07g26140, LOC_Os08g39890, LOC_Os09g19540,
LOC_Os03g29980, LOC_Os01g63720, LOC_Os10g24310, LOC_Os05g08600, LOC_Os04g39770, LOC_Os01g47300, LOC_Os06g42770, LOC_Os12g10850, LOC_Os09g01610, LOC_Os11g34120, LOC_Os06g42790, LOC_Os08g14900, LOC_Os10g40520, LOC_Os06g05710, LOC_Os04g09530, LOC_Os02g52480, LOC_Os12g35990, LOC_Os06g22150, LOC_Os07g43020, LOC_Os11g35900, LOC_Os06g32310, LOC_Os02g10540, LOC_Os02g15050, LOC_Os02g01130, LOC_Os01g51690,
LOC_Os05g13640, LOC_Os12g40180, LOC_Os07g34230, LOC_Os12g06650, LOC_Os03g38804, LOC_Os09g01160, LOC_Os10g32980, LOC_Os04g01990, LOC_Os02g57960, LOC_Os07g07450, LOC_Os06g36160, LOC_Os01g59710, LOC_Os11g30590, LOC_Os07g45120, LOC_Os01g10350, LOC_Os07g48840, LOC_Os07g41080, LOC_Os11g33220, LOC_Os08g36270, LOC_Os01g50740, LOC_Os03g63554, LOC_Os11g31630, LOC_Os08g44660, LOC_Os07g27790, LOC_Os07g03640,
LOC_Os07g45194, LOC_Os04g46110, LOC_Os06g11100, LOC_Os07g32430, LOC_Os11g02800, LOC_Os08g08400, LOC_Os01g52390, LOC_Os01g64530, LOC_Os03g38670, LOC_Os07g26670, LOC_Os01g14280, LOC_Os02g48130, LOC_Os08g34990, LOC_Os01g53610, LOC_Os10g38800, LOC_Os10g34010, LOC_Os01g11690, LOC_Os11g13980, LOC_Os10g23940, LOC_Os02g19410, LOC_Os07g03760, LOC_Os11g09530, LOC_Os05g30530, LOC_Os03g20350, LOC_Os11g39609,
LOC_Os04g04000, LOC_Os09g12615, LOC_Os04g26841, LOC_Os02g06570, LOC_Os08g09350, LOC_Os11g37340, LOC_Os01g73550, LOC_Os04g07470, LOC_Os07g46730, LOC_Os10g32240, LOC_Os05g29080, LOC_Os05g14820, LOC_Os11g38590, LOC_Os02g17700, LOC_Os12g14126, LOC_Os01g13720, LOC_Os03g30720, LOC_Os04g43550, LOC_Os01g44320, LOC_Os11g25980, LOC_Os10g28330, LOC_Os05g43880, LOC_Os04g44710, LOC_Os10g34430, LOC_Os01g55580,
LOC_Os10g32780, LOC_Os12g28910, LOC_Os12g42010, LOC_Os03g21900, LOC_Os01g36790, LOC_Os04g37830, LOC_Os03g29140, LOC_Os07g42834, LOC_Os04g46370, LOC_Os07g48480, LOC_Os04g21060, LOC_Os11g45140, LOC_Os12g09600, LOC_Os02g39180, LOC_Os06g22860, LOC_Os01g66890, LOC_Os12g34854, LOC_Os09g38740, LOC_Os01g67720, LOC_Os02g18650, LOC_Os07g10720, LOC_Os05g44650, LOC_Os02g27310, LOC_Os04g52570, LOC_Os01g46800,
LOC_Os06g07460, LOC_Os07g08330, LOC_Os01g47480, LOC_Os09g38600, LOC_Os05g18540, LOC_Os05g46560, LOC_Os07g46740, LOC_Os08g39380, LOC_Os04g35480, LOC_Os06g49650, LOC_Os12g23190, LOC_Os08g30810, LOC_Os03g06520, LOC_Os01g73180, LOC_Os05g16860, LOC_Os09g26060, LOC_Os06g07480, LOC_Os12g04290, LOC_Os11g34950, LOC_Os06g17480, LOC_Os08g32110, LOC_Os03g46480, LOC_Os09g13490, LOC_Os03g56830, LOC_Os07g39500,
LOC_Os12g13980, LOC_Os11g11920, LOC_Os02g07240, LOC_Os06g16960, LOC_Os10g08980, LOC_Os02g20729, LOC_Os07g35060, LOC_Os11g06850, LOC_Os09g02900, LOC_Os04g12450, LOC_Os01g47230, LOC_Os01g69150, ChrSy.fgenesh.gene.28, LOC_Os07g29560, LOC_Os02g27760, LOC_Os11g23850, LOC_Os06g43010, LOC_Os12g03090, LOC_Os12g42540, LOC_Os12g06910, LOC_Os06g50000, LOC_Os03g30400, LOC_Os03g04330, LOC_Os06g40500, LOC_Os10g33990,
LOC_Os11g38850, LOC_Os12g08030, LOC_Os10g42980, LOC_Os12g34280, LOC_Os11g08460, LOC_Os10g41590, LOC_Os03g46730, LOC_Os10g08110, LOC_Os06g04980, LOC_Os09g13360, LOC_Os03g57730, LOC_Os01g38290, LOC_Os10g39990, LOC_Os02g58330, LOC_Os05g31580, LOC_Os12g01640, LOC_Os06g47270, LOC_Os11g32050, LOC_Os11g06950, LOC_Os12g34240, LOC_Os09g15880, LOC_Os01g68210, LOC_Os06g35890, LOC_Os01g08880, LOC_Os12g34790,
LOC_Os07g18290, LOC_Os03g41650, LOC_Os01g39464, LOC_Os11g09580, LOC_Os09g29800, LOC_Os03g18800, LOC_Os08g18860, LOC_Os03g26080, LOC_Os07g34150, LOC_Os10g10960, LOC_Os06g38430, LOC_Os12g24380, ChrUn.fgenesh.gene.66, LOC_Os06g07190, LOC_Os08g15430, LOC_Os01g15790, LOC_Os01g73230, LOC_Os12g24480, LOC_Os03g19960, LOC_Os02g43310, LOC_Os04g34850, LOC_Os03g23970, LOC_Os03g44810, LOC_Os04g23470, LOC_Os04g23250,
LOC_Os05g02180, LOC_Os10g17000, LOC_Os06g36370, LOC_Os04g10219, LOC_Os02g25610, LOC_Os12g12740, LOC_Os11g04570, LOC_Os03g56610, LOC_Os07g42950, LOC_Os08g02080, LOC_Os03g50820, LOC_Os03g13750, LOC_Os08g08890, LOC_Os02g39520, LOC_Os06g44860, LOC_Os01g04110, LOC_Os03g53845, LOC_Os02g38730, LOC_Os09g32870, LOC_Os10g40780, LOC_Os06g06080, LOC_Os11g19930, LOC_Os08g18070, LOC_Os03g21830, LOC_Os08g32430,
LOC_Os11g31480, LOC_Os01g28184, LOC_Os09g37100, LOC_Os05g32730, LOC_Os02g12650, LOC_Os02g50670, LOC_Os02g18390, LOC_Os03g59020, LOC_Os10g27330, LOC_Os04g31670, LOC_Os07g47470, LOC_Os01g01590, LOC_Os12g10240, LOC_Os11g29390, LOC_Os10g36020, LOC_Os01g44000, LOC_Os01g25130, LOC_Os06g06170, LOC_Os08g24500, LOC_Os10g34570, LOC_Os11g18630, LOC_Os03g20220, LOC_Os03g53880, LOC_Os08g37020, LOC_Os01g32000,
LOC_Os07g02440, LOC_Os02g15800, LOC_Os09g23740, LOC_Os02g50400, LOC_Os03g27340, LOC_Os11g40270, LOC_Os03g50380, LOC_Os12g30410, LOC_Os02g32540, LOC_Os04g21020, LOC_Os02g08310, LOC_Os04g49685, LOC_Os05g50050, LOC_Os02g38890, LOC_Os10g34660, LOC_Os03g08790, LOC_Os05g32474, LOC_Os07g13980, LOC_Os02g10520, LOC_Os12g20380, LOC_Os06g23684, LOC_Os03g03840, LOC_Os02g13970, LOC_Os01g42420, LOC_Os06g36650,
LOC_Os04g30980, LOC_Os01g66240, LOC_Os01g01230, LOC_Os01g19910, LOC_Os08g09820, LOC_Os05g32330, LOC_Os08g04150, LOC_Os02g02170, LOC_Os07g12100, LOC_Os01g18730, LOC_Os02g12460, LOC_Os11g06960, LOC_Os09g29380, LOC_Os12g30430, LOC_Os10g37400, LOC_Os01g34200, LOC_Os01g42690, LOC_Os11g09474, LOC_Os06g10370, LOC_Os11g05180, LOC_Os01g12020, LOC_Os07g45770, LOC_Os05g49320, LOC_Os06g34640, LOC_Os01g44380,
LOC_Os09g20970, LOC_Os08g25390, LOC_Os01g08150, LOC_Os06g02350, LOC_Os01g08464, LOC_Os02g10000, LOC_Os06g07960, LOC_Os03g05420, LOC_Os11g08640, LOC_Os02g04460, LOC_Os08g40410, LOC_Os06g14690, LOC_Os09g12180, LOC_Os10g06580, LOC_Os12g08150, LOC_Os06g49310, LOC_Os05g31680, LOC_Os07g25410, LOC_Os04g23210, LOC_Os08g31800, LOC_Os05g05280, LOC_Os06g21530, LOC_Os01g70050, LOC_Os06g18920, LOC_Os08g32740,
LOC_Os05g45340, LOC_Os01g24190, LOC_Os04g07920, LOC_Os09g11090, LOC_Os03g52970, LOC_Os05g49440, LOC_Os04g43030, LOC_Os02g34740, LOC_Os03g17200, LOC_Os08g16740, LOC_Os11g05140, LOC_Os09g20820, LOC_Os08g18079, LOC_Os01g24650, LOC_Os02g50300, LOC_Os11g11750, LOC_Os12g05220, LOC_Os08g27880, LOC_Os03g13760, LOC_Os10g07120, LOC_Os10g42800, LOC_Os08g17170, LOC_Os07g39130, LOC_Os06g07878, LOC_Os02g06830,
LOC_Os03g58140, LOC_Os02g12290, LOC_Os04g15680, LOC_Os11g04740, LOC_Os08g33700, LOC_Os06g03270, LOC_Os11g29230, LOC_Os04g20650, LOC_Os09g36740, LOC_Os01g38620, LOC_Os05g31420, LOC_Os12g07190, LOC_Os10g11400, LOC_Os06g40110, LOC_Os04g35760, LOC_Os04g38885, LOC_Os01g52200, LOC_Os12g41400, LOC_Os01g43050, LOC_Os06g24150, LOC_Os03g30220, LOC_Os04g34760, LOC_Os01g29030, LOC_Os07g29810, LOC_Os07g03110,
LOC_Os10g14270, LOC_Os11g22110, LOC_Os12g27025, LOC_Os08g37920, LOC_Os10g41740, LOC_Os11g31100, LOC_Os03g27710, LOC_Os04g51220, LOC_Os02g21500, LOC_Os02g21770, LOC_Os09g36440, LOC_Os12g40540, LOC_Os01g70170, LOC_Os01g40640, LOC_Os06g04620, LOC_Os04g13770, LOC_Os01g73120, LOC_Os05g17110, LOC_Os06g04270, LOC_Os02g06560, LOC_Os11g08240, LOC_Os05g34640, LOC_Os04g27960, LOC_Os04g34984, LOC_Os07g09840,
LOC_Os10g30300, LOC_Os01g41480, LOC_Os10g10720, LOC_Os03g24630, LOC_Os10g08930, LOC_Os02g56930, LOC_Os08g03030, LOC_Os05g41800, LOC_Os02g39870, LOC_Os12g30000, LOC_Os11g14400, LOC_Os02g54040, LOC_Os03g55450, LOC_Os03g62170, LOC_Os01g09510, LOC_Os12g37080, LOC_Os04g16160, LOC_Os01g05280, LOC_Os01g41600, LOC_Os12g06980, LOC_Os11g26350, LOC_Os05g01950, LOC_Os11g37010, LOC_Os10g10450, LOC_Os08g01859,
LOC_Os03g08930, LOC_Os12g41090, LOC_Os01g16020, LOC_Os10g34670, LOC_Os01g03770, LOC_Os03g42720, LOC_Os11g06770, LOC_Os06g48130, LOC_Os09g06650, LOC_Os10g06100, LOC_Os04g33810, LOC_Os05g20330, LOC_Os10g01070, LOC_Os05g02040, LOC_Os12g37730, LOC_Os02g47850, LOC_Os03g03949, LOC_Os07g14180, LOC_Os12g05770, LOC_Os03g29990, LOC_Os04g01530, LOC_Os03g43750, LOC_Os07g24800, LOC_Os06g13110, LOC_Os12g37980,
LOC_Os03g14258, LOC_Os08g03590, LOC_Os03g26030, LOC_Os07g01610, LOC_Os05g43070, LOC_Os07g03230, LOC_Os08g04610, LOC_Os04g19310, LOC_Os03g05250, LOC_Os04g11990, LOC_Os02g48220, LOC_Os07g27140, LOC_Os08g05540, LOC_Os10g36480, LOC_Os02g23827, LOC_Os02g45830, LOC_Os04g05250, LOC_Os04g32570, LOC_Os04g25820, LOC_Os12g42950, LOC_Os02g33160, LOC_Os07g24880, LOC_Os04g48480, LOC_Os04g06950, LOC_Os01g03989,
LOC_Os01g67560, LOC_Os11g18830, LOC_Os04g39650, LOC_Os01g13730, LOC_Os12g38670, LOC_Os06g21080, LOC_Os05g26990, LOC_Os07g36250, LOC_Os03g39780, LOC_Os08g19240, LOC_Os04g21980, LOC_Os07g42104, LOC_Os02g47580, LOC_Os02g27190, LOC_Os11g07580, LOC_Os06g18150, LOC_Os10g21920, LOC_Os07g36320, LOC_Os11g41700, LOC_Os04g37510, LOC_Os09g15740, LOC_Os02g35260, LOC_Os03g52620, LOC_Os06g43060, LOC_Os06g20010,
LOC_Os05g32220, LOC_Os10g15310, LOC_Os12g42060, LOC_Os11g38640, LOC_Os01g10280, LOC_Os07g19470, ChrSy.fgenesh.gene.74, LOC_Os11g06030, LOC_Os04g14820, LOC_Os07g06450, LOC_Os12g41070, LOC_Os10g12548, LOC_Os03g18510, LOC_Os06g03676, LOC_Os11g16520, LOC_Os04g51809, LOC_Os03g24030, LOC_Os06g09620, LOC_Os03g22180, LOC_Os07g05110, LOC_Os01g05180, LOC_Os04g07500, LOC_Os07g46680, LOC_Os03g61360, LOC_Os05g04540,
LOC_Os06g17629, LOC_Os07g25570, LOC_Os12g32970, LOC_Os08g03790, LOC_Os02g01830, LOC_Os09g12510, LOC_Os08g31070, LOC_Os04g04970, LOC_Os03g15760, LOC_Os02g19310, LOC_Os10g37060, LOC_Os07g24710, LOC_Os03g38870, LOC_Os01g54540, LOC_Os12g16480, LOC_Os05g48300, LOC_Os10g11630, LOC_Os09g09030, LOC_Os12g27050, LOC_Os03g40290, LOC_Os04g42200, LOC_Os02g29880, LOC_Os01g42909, LOC_Os04g39320, LOC_Os07g02760,
LOC_Os01g15530, LOC_Os12g11360, LOC_Os10g25200, LOC_Os07g19030, LOC_Os03g58710, LOC_Os09g19780, LOC_Os03g60540, LOC_Os02g17590, LOC_Os03g51930, LOC_Os01g31780, LOC_Os04g18930, LOC_Os10g35070, LOC_Os05g51870, LOC_Os04g30780, LOC_Os02g52316, LOC_Os02g09210, LOC_Os05g34490, LOC_Os11g07300, LOC_Os02g02030, LOC_Os03g24310, LOC_Os06g30400, LOC_Os06g06014, LOC_Os11g07710, LOC_Os01g04780, LOC_Os10g09830,
LOC_Os01g69990, LOC_Os01g40610, LOC_Os03g46690, LOC_Os09g32300, LOC_Os02g01355, LOC_Os10g05880, LOC_Os02g45470, LOC_Os03g18264, LOC_Os01g07270, LOC_Os04g04410, LOC_Os02g45150, LOC_Os08g16130, LOC_Os05g04070, LOC_Os11g02200, LOC_Os01g39120, LOC_Os05g09580, LOC_Os07g22590, LOC_Os03g40930, LOC_Os04g19990, LOC_Os04g42760, LOC_Os03g58920, LOC_Os02g29980, LOC_Os01g44100, LOC_Os10g34370, LOC_Os10g10630,
LOC_Os08g23189, LOC_Os10g30310, LOC_Os03g03530, LOC_Os07g47580, LOC_Os10g17980, LOC_Os07g48690, LOC_Os09g23260, LOC_Os12g42810, LOC_Os10g30640, LOC_Os03g63500, LOC_Os11g09200, LOC_Os01g53190, LOC_Os01g05200, LOC_Os10g01580, LOC_Os01g12090, LOC_Os06g17730, LOC_Os12g23960, LOC_Os04g06280, LOC_Os06g06730, LOC_Os05g06770, LOC_Os02g20980, LOC_Os05g31700, LOC_Os12g05510, LOC_Os12g23760, LOC_Os11g17290,
LOC_Os12g24150, LOC_Os03g31690, LOC_Os01g12880, LOC_Os10g22680, LOC_Os01g59390, LOC_Os03g52420, LOC_Os11g32650, LOC_Os08g20359, LOC_Os08g13070, LOC_Os07g15590, LOC_Os01g21550, LOC_Os07g30790, LOC_Os09g23894, LOC_Os07g48850, LOC_Os01g48540, LOC_Os04g55700, LOC_Os12g41900, LOC_Os06g14500, LOC_Os06g19390, LOC_Os03g54063, LOC_Os08g39070, LOC_Os09g03210, LOC_Os03g52290, LOC_Os10g25940, LOC_Os07g49230,
LOC_Os11g24210, LOC_Os05g42420, LOC_Os04g08250, LOC_Os03g44050, LOC_Os06g04000, LOC_Os02g20530, LOC_Os09g21100, LOC_Os01g11020, LOC_Os01g47670, LOC_Os04g13690, LOC_Os06g45330, LOC_Os02g34220, LOC_Os11g35430, LOC_Os03g56410, LOC_Os05g48200, LOC_Os02g27580, LOC_Os07g05510, LOC_Os12g40710, LOC_Os04g04230, LOC_Os01g11080, LOC_Os03g41740, LOC_Os01g43880, LOC_Os04g02840, LOC_Os01g41280, LOC_Os07g24560,
LOC_Os09g19830, LOC_Os06g30420, LOC_Os08g30780, LOC_Os05g32230, LOC_Os03g56360, LOC_Os10g28914, LOC_Os02g43060, LOC_Os10g32050, LOC_Os12g38650, LOC_Os04g40740, LOC_Os01g64690, LOC_Os04g05370, LOC_Os12g30540, LOC_Os04g29780, LOC_Os03g17426, LOC_Os05g44260, LOC_Os09g08730, LOC_Os08g22400, LOC_Os12g10160, LOC_Os09g11530, LOC_Os10g34490, LOC_Os02g03810, LOC_Os07g41970, LOC_Os08g33290, LOC_Os04g30680,
LOC_Os01g56990, LOC_Os08g30830, LOC_Os11g18750, LOC_Os09g10400, LOC_Os05g30900, LOC_Os01g25240, LOC_Os03g53000, LOC_Os02g04430, LOC_Os02g19860, LOC_Os11g02510, LOC_Os02g50060, LOC_Os01g70430, LOC_Os07g12570, LOC_Os05g19520, LOC_Os07g28360, LOC_Os10g05940, LOC_Os11g07660, LOC_Os04g39830, LOC_Os07g18830, LOC_Os08g13490, LOC_Os09g32070, LOC_Os02g15270, LOC_Os04g54270, LOC_Os03g40550, LOC_Os03g50220,
LOC_Os10g08002, LOC_Os04g07720, LOC_Os08g33100, LOC_Os01g47610, LOC_Os01g64090, LOC_Os03g21710, LOC_Os07g38360, LOC_Os08g03480, LOC_Os02g01765, LOC_Os01g47970, LOC_Os07g12660, LOC_Os11g31690, LOC_Os08g35880, LOC_Os03g05900, LOC_Os08g31900, LOC_Os05g08790, LOC_Os02g38990, LOC_Os09g28150, LOC_Os02g04800, LOC_Os04g03360, LOC_Os07g13860, LOC_Os05g28720, LOC_Os10g33770, LOC_Os05g18250, LOC_Os08g17000,
LOC_Os09g01500, LOC_Os04g51454, LOC_Os03g51620, LOC_Os02g17250, LOC_Os08g41860, LOC_Os01g24720, LOC_Os01g05550, LOC_Os01g72350, LOC_Os08g23060, LOC_Os06g09840, LOC_Os03g22570, LOC_Os04g27090, LOC_Os03g52475, LOC_Os06g43670, LOC_Os10g26480, LOC_Os01g28370, LOC_Os04g48140, LOC_Os09g15660, LOC_Os04g26360, LOC_Os06g44800, LOC_Os03g30640, LOC_Os05g30650, LOC_Os01g23130, LOC_Os04g24140, LOC_Os02g05365,
LOC_Os05g23430, LOC_Os09g38680, LOC_Os08g20750, LOC_Os12g36550, LOC_Os01g68390, LOC_Os01g04830, LOC_Os01g12464, LOC_Os02g50290, LOC_Os04g47010, LOC_Os02g04230, LOC_Os03g20140, LOC_Os01g16100, LOC_Os12g38790, LOC_Os04g29010, LOC_Os01g06350, LOC_Os01g01960, LOC_Os03g45480, LOC_Os11g05420, LOC_Os04g57150, LOC_Os09g24940, LOC_Os01g50100, LOC_Os05g39750, LOC_Os09g04500, LOC_Os10g28820, LOC_Os07g13920,
LOC_Os12g38730, LOC_Os09g31990, LOC_Os04g07330, LOC_Os01g03970, LOC_Os06g48790, LOC_Os04g21740, LOC_Os05g01880, LOC_Os09g26430, LOC_Os06g08200, LOC_Os06g03130, LOC_Os02g48860, LOC_Os12g01390, LOC_Os01g05000, LOC_Os01g64720, LOC_Os08g19000, LOC_Os04g38230, LOC_Os04g57060, LOC_Os04g54390, LOC_Os08g08020, LOC_Os06g45220, LOC_Os04g48330, LOC_Os11g15000, LOC_Os01g17080, LOC_Os03g58204, LOC_Os04g22040,
LOC_Os07g14660, LOC_Os01g14170, LOC_Os06g06510, LOC_Os12g27280, LOC_Os02g09150, LOC_Os05g44580, LOC_Os08g03710, LOC_Os11g07320, LOC_Os03g10960, LOC_Os05g44970, LOC_Os02g18310, LOC_Os04g24840, LOC_Os01g04910, LOC_Os07g43750, LOC_Os03g10410, LOC_Os03g11270, LOC_Os08g01650, LOC_Os12g03670, LOC_Os07g37810, LOC_Os08g25340, LOC_Os08g14350, LOC_Os02g03440, LOC_Os06g07140, LOC_Os01g06140, LOC_Os12g38180,
LOC_Os11g39460, LOC_Os12g08980, LOC_Os09g37446, LOC_Os03g55200, LOC_Os06g07670, LOC_Os11g26160, LOC_Os09g12270, LOC_Os03g34260, LOC_Os05g17680, LOC_Os10g16440, LOC_Os02g48270, LOC_Os10g39510, LOC_Os02g25150, LOC_Os11g24420, LOC_Os05g37140, LOC_Os01g40240, LOC_Os03g40090, LOC_Os02g55120, LOC_Os02g32220, LOC_Os09g29180, LOC_Os11g01420, LOC_Os11g01390, LOC_Os09g08150, LOC_Os03g63910, LOC_Os04g06170,
LOC_Os09g17120, LOC_Os12g08390, LOC_Os02g55140, LOC_Os11g44790, LOC_Os04g56654, LOC_Os01g42990, LOC_Os06g15910, LOC_Os05g20304, LOC_Os07g25140, LOC_Os04g34220, LOC_Os05g14040, LOC_Os12g13730, LOC_Os01g65970, LOC_Os11g01740, LOC_Os07g29580, LOC_Os01g49780, LOC_Os09g35830, LOC_Os07g32890, LOC_Os09g01420, LOC_Os03g55704, LOC_Os02g54690, LOC_Os05g35980, LOC_Os05g23440, LOC_Os02g32380, LOC_Os04g52340,
LOC_Os07g37430, LOC_Os07g08540, LOC_Os12g06210, LOC_Os09g08330, LOC_Os04g03910, LOC_Os09g26230, LOC_Os10g07554, LOC_Os09g30140, LOC_Os01g40680, LOC_Os02g43600, LOC_Os11g40420, LOC_Os08g12840, LOC_Os04g42380, LOC_Os10g39880, LOC_Os07g26890, LOC_Os03g17450, LOC_Os01g42460, LOC_Os12g27335, LOC_Os04g24200, LOC_Os01g22209, LOC_Os03g14840, LOC_Os04g46010, LOC_Os11g03200, LOC_Os08g27710, LOC_Os06g45930,
LOC_Os12g02105, LOC_Os01g47950, LOC_Os01g21110, LOC_Os06g11420, LOC_Os04g22210, LOC_Os12g28850, LOC_Os01g43470, LOC_Os02g03890, LOC_Os02g36360, LOC_Os03g03610, LOC_Os10g11730, LOC_Os03g43020, LOC_Os04g41020, LOC_Os06g06650, LOC_Os03g55470, LOC_Os01g15920, LOC_Os07g45470, LOC_Os03g33500, LOC_Os07g16210, LOC_Os09g19880, LOC_Os03g28180, LOC_Os10g08950, LOC_Os12g31660, LOC_Os01g34330, LOC_Os03g56740,
LOC_Os05g37780, LOC_Os05g05810, LOC_Os07g38664, LOC_Os03g15900, LOC_Os03g22610, LOC_Os12g07800, LOC_Os09g27610, LOC_Os12g42620, LOC_Os07g23944, LOC_Os05g06120, LOC_Os03g48160, LOC_Os06g45050, LOC_Os07g38160, LOC_Os01g61020, LOC_Os12g35180, LOC_Os06g22010, LOC_Os02g13910, LOC_Os04g31310, LOC_Os03g08190, LOC_Os10g12160, LOC_Os03g11540, LOC_Os01g05410, LOC_Os12g19130, LOC_Os12g15450, LOC_Os03g57870,
LOC_Os01g01925, LOC_Os09g32850, LOC_Os07g09120, LOC_Os02g03590, LOC_Os11g05930, LOC_Os06g38470, LOC_Os12g26270, LOC_Os10g08830, LOC_Os06g07180, LOC_Os12g31020, LOC_Os02g13390, LOC_Os08g01280, LOC_Os06g13380, LOC_Os06g42824, LOC_Os01g20710, LOC_Os12g34260, LOC_Os02g10750, LOC_Os01g11340, LOC_Os03g40110, LOC_Os01g10420, LOC_Os01g07660, LOC_Os10g37680, LOC_Os10g07280, LOC_Os10g17830, LOC_Os02g12939,
LOC_Os05g05200, LOC_Os09g07570, LOC_Os05g01994, LOC_Os03g47930, LOC_Os02g42810, LOC_Os02g53384, LOC_Os05g07290, LOC_Os07g29400, LOC_Os10g36070, LOC_Os06g08250, LOC_Os06g48280, LOC_Os01g52810, LOC_Os04g58870, LOC_Os09g03300, LOC_Os09g32190, LOC_Os08g31210, LOC_Os05g44950, LOC_Os01g18470, LOC_Os01g18200, LOC_Os01g73332, LOC_Os05g38890, LOC_Os10g30719, LOC_Os07g41370, LOC_Os09g01680, LOC_Os09g27850,
LOC_Os04g39970, LOC_Os02g39350, LOC_Os03g03130, LOC_Os04g29850, LOC_Os06g39875, LOC_Os07g31900, LOC_Os06g20030, LOC_Os02g01160, LOC_Os05g02110, LOC_Os02g14570, LOC_Os01g61320, LOC_Os10g40824, LOC_Os10g02830, LOC_Os12g14120, LOC_Os04g42900, LOC_Os05g05490, LOC_Os05g42360, LOC_Os10g26230, LOC_Os11g05280, LOC_Os03g01770, LOC_Os05g04840, LOC_Os04g18490, LOC_Os05g32720, LOC_Os08g28880, LOC_Os06g11370,
LOC_Os03g30240, LOC_Os06g06540, LOC_Os12g30620, LOC_Os03g62100, LOC_Os07g03849, LOC_Os02g13270, LOC_Os06g10840, LOC_Os06g50880, LOC_Os11g35870, LOC_Os06g06980, LOC_Os07g12480, LOC_Os10g42439, LOC_Os03g59760, LOC_Os10g02920, LOC_Os01g72530, LOC_Os06g39220, LOC_Os12g41080, LOC_Os01g32710, LOC_Os04g14970, LOC_Os01g63750, LOC_Os08g16670, LOC_Os12g43400, LOC_Os09g02640, LOC_Os10g22130, LOC_Os01g52440,
LOC_Os12g23260, LOC_Os09g04384, LOC_Os10g36390, LOC_Os01g02139, LOC_Os12g31770, LOC_Os02g05790, LOC_Os03g56970, LOC_Os08g25700, LOC_Os02g04260, LOC_Os12g09290, LOC_Os10g01430, LOC_Os03g05830, LOC_Os05g37530, LOC_Os04g30370, LOC_Os07g19290, LOC_Os08g06520, LOC_Os05g14034, LOC_Os10g39460, LOC_Os01g35789, LOC_Os07g44870, LOC_Os12g41962, LOC_Os10g11520, LOC_Os04g48020, LOC_Os02g55020, LOC_Os07g33050,
LOC_Os11g25030, LOC_Os03g08630, LOC_Os06g36930, LOC_Os01g67360, LOC_Os06g31660, LOC_Os11g34420, LOC_Os01g45290, LOC_Os06g04490, LOC_Os06g50480, LOC_Os09g39590, LOC_Os02g53835, LOC_Os05g24270, LOC_Os09g29760, LOC_Os02g27180, LOC_Os03g63890, LOC_Os06g40390, LOC_Os01g43851, LOC_Os01g66810, LOC_Os09g31060, LOC_Os05g31940, LOC_Os12g38880, LOC_Os02g32270, LOC_Os09g32830, LOC_Os06g06780, LOC_Os06g29010,
LOC_Os10g29100, LOC_Os02g55689, LOC_Os02g41480, LOC_Os03g27750, LOC_Os12g29750, LOC_Os01g15950, LOC_Os01g11580, LOC_Os01g53630, LOC_Os08g29650, LOC_Os07g26350, LOC_Os03g19690, LOC_Os03g27290, LOC_Os06g04150, LOC_Os01g14190, LOC_Os10g20210, LOC_Os02g30450, LOC_Os05g29676, LOC_Os01g33630, LOC_Os01g09310, LOC_Os06g17760, LOC_Os04g41630, LOC_Os09g22430, LOC_Os06g10280, LOC_Os08g36500, LOC_Os05g46280,
LOC_Os12g41260, LOC_Os05g16250, LOC_Os07g30540, LOC_Os01g68860, LOC_Os08g02800, LOC_Os03g12320, LOC_Os02g28120, LOC_Os05g06470, LOC_Os09g19580, LOC_Os04g29490, LOC_Os01g21260, LOC_Os05g05240, LOC_Os04g49050, LOC_Os03g18810, LOC_Os02g03880, LOC_Os04g08160, LOC_Os01g40390, LOC_Os08g02190, LOC_Os06g14700, LOC_Os04g32300, LOC_Os09g11180, LOC_Os01g16310, LOC_Os07g06644, LOC_Os06g20530, LOC_Os03g23020,
LOC_Os05g32290, LOC_Os10g16930, LOC_Os11g29300, LOC_Os10g42320, LOC_Os01g46900, LOC_Os07g18030, ChrSy.fgenesh.gene.50, LOC_Os02g41520, LOC_Os08g04720, LOC_Os06g47680, LOC_Os02g17840, LOC_Os06g41580, LOC_Os05g26260, LOC_Os08g40010, LOC_Os12g07350, LOC_Os08g23980, LOC_Os11g04340, LOC_Os08g33190, LOC_Os11g13770, LOC_Os09g25240, LOC_Os09g20700, LOC_Os06g03410, LOC_Os07g12810, LOC_Os05g49790, LOC_Os10g22150,
LOC_Os03g29470, LOC_Os11g11540, LOC_Os02g30370, LOC_Os04g33760, LOC_Os03g05806, LOC_Os04g17200, LOC_Os02g05390, LOC_Os05g31780, LOC_Os02g16470, LOC_Os02g36320, LOC_Os08g16800, LOC_Os05g03910, LOC_Os04g42460, LOC_Os04g13280, LOC_Os04g14890, LOC_Os01g28350, LOC_Os03g02340, LOC_Os06g12190, LOC_Os08g44180, LOC_Os11g42310, LOC_Os01g59730, LOC_Os07g17520, LOC_Os06g43900, LOC_Os12g38370, LOC_Os07g22070,
LOC_Os06g09380, LOC_Os02g15370, LOC_Os02g02640, LOC_Os10g22990, LOC_Os03g26430, LOC_Os10g40540, LOC_Os02g39410, LOC_Os05g16960, LOC_Os04g23739, LOC_Os08g25040, LOC_Os07g20544, LOC_Os02g24354, LOC_Os06g13990, LOC_Os07g42280, LOC_Os05g17730, LOC_Os09g36890, LOC_Os01g18960, LOC_Os08g42540, LOC_Os11g03750, LOC_Os06g50360, LOC_Os04g16670, LOC_Os11g04295, LOC_Os11g36200, LOC_Os02g41740, LOC_Os06g08990,
LOC_Os09g21620, LOC_Os05g31560, LOC_Os10g39110, LOC_Os05g31610, LOC_Os01g06510, LOC_Os01g60389, LOC_Os10g41810, LOC_Os01g21270, LOC_Os09g23430, LOC_Os03g12900, LOC_Os12g35710, LOC_Os05g04270, LOC_Os06g40560, LOC_Os08g26490, LOC_Os02g29390, LOC_Os11g01100, LOC_Os06g03610, LOC_Os04g37690, LOC_Os10g35980, LOC_Os07g03160, LOC_Os11g10540, LOC_Os10g31360, LOC_Os09g39540, LOC_Os09g27900, LOC_Os02g05210,
LOC_Os11g14170, LOC_Os03g21914, LOC_Os06g25470, LOC_Os03g33177, LOC_Os09g25620, LOC_Os09g37830, LOC_Os01g07364, LOC_Os11g03720, LOC_Os01g45410, LOC_Os02g14710, LOC_Os08g02680, LOC_Os01g37260, LOC_Os09g23380, LOC_Os08g21280, LOC_Os10g14030, LOC_Os01g72720, LOC_Os05g42200, LOC_Os04g19460, LOC_Os01g65600, LOC_Os06g21480, LOC_Os12g01810, LOC_Os04g33470, LOC_Os06g47880, LOC_Os06g43680, LOC_Os10g12300,
LOC_Os07g36740, LOC_Os11g34960, LOC_Os01g40030, LOC_Os11g09190, LOC_Os08g02400, LOC_Os02g35440, LOC_Os02g57030, LOC_Os01g32964, LOC_Os04g48240, LOC_Os05g31000, LOC_Os02g09780, LOC_Os09g35620, LOC_Os08g24360, LOC_Os08g26270, LOC_Os04g45940, LOC_Os04g47200, LOC_Os09g02530, LOC_Os02g54580, LOC_Os06g02120, LOC_Os12g39350, LOC_Os11g07820, LOC_Os09g31438, LOC_Os03g52280, LOC_Os05g38490, LOC_Os12g25968

Regulon: LOC_Os09g28440 targets
